Organism: Ruegeria atlantica. Proteins placed by automatic annotation (unreviewed entries).

Sub-pathway: L-serine from 3-phospho-D-glycerate
Step 1 of 3: phosphoglycerate dehydrogenase (EC 1.1.1.95). Genes: serA_2 (RUM4293_01464, A0A0P1EJL6)
  (2R)-3-phosphoglycerate + NAD(+) = 3-phosphooxypyruvate + NADH + H(+) [RHEA:12641]
Step 2 of 3: phosphoserine transaminase (EC 2.6.1.52). Genes: serC (RUM4293_01465, A0A0P1E2E4)
  O-phospho-L-serine + 2-oxoglutarate = 3-phosphooxypyruvate + L-glutamate [RHEA:14329]
Step 3 of 3: phosphoserine phosphatase (EC 3.1.3.3). Genes: serB (RUM4293_01455, A0A0P1E549)
  O-phospho-L-serine + H2O = L-serine + phosphate [RHEA:21208]
  O-phospho-D-serine + H2O = D-serine + phosphate [RHEA:24873]

Pathway: L-serine biosynthesis (amino-acid biosynthesis) in Ruegeria atlantica.
